DTDP-L-rhamnose biosynthesis in Aeromicrobium flavum

Class: Carbohydrate biosynthesis. Proteins placed by automatic annotation (unreviewed entries).

Other members. Genes: AFL01nite_09360 (A0A512HT32)
